Organism: Trochodendron aralioides
Source: MapMan bin assignment (PLAZA 5.0)

Protein (4):
TAR374G1161 TAR376G0852 TAR622G0789 TAR628G1497

Protein (2):
TAR623G0684, TAR633G0548

Protein (4):
TAR374G1493, TAR375G1106, TAR622G0843, TAR629G1017

MapMan bin: Cytoskeleton organisation > microtubular network > microtubule dynamics > microtubule (MT) plus-end-tracking
Identifier: 20.1.5.1
Parent bin: Cytoskeleton organisation > microtubular network > microtubule dynamics
Child terms with annotated genes: Cytoskeleton organisation > microtubular network > microtubule dynamics > microtubule (MT) plus-end-tracking > MT plus-end-tracking protein (EB1) (4); Cytoskeleton organisation > microtubular network > microtubule dynamics > microtubule (MT) plus-end-tracking > MT plus-end-tracking protein (GPT) (2); Cytoskeleton organisation > microtubular network > microtubule dynamics > microtubule (MT) plus-end-tracking > MT plus-end-tracking protein (SPR1) (4)
